PpGpp biosynthesis in Metallibacterium scheffleri

Class: Purine metabolism. Proteins placed by automatic annotation (unreviewed entries).

Sub-pathway: ppGpp from GDP
Step 1 of 1: guanosine-3',5'-bis(diphosphate) 3'-diphosphatase (EC 3.1.7.2). Genes: B1806_06340 (A0A4S3KQW2)
  guanosine 3',5'-bis(diphosphate) + H2O = GDP + diphosphate + H(+) [RHEA:14253]
